Organism: Pontibacter oryzae. Proteins placed by automatic annotation (unreviewed entries).

Member: gamma-glutamyltransferase (EC 2.3.2.2); glutathione gamma-glutamate hydrolase (EC 3.4.19.13). Genes: ggt (D1627_03560, A0A399SI36)
  an N-terminal (5-L-glutamyl)-[peptide] + an alpha-amino acid = 5-L-glutamyl amino acid + an N-terminal L-alpha-aminoacyl-[peptide] [RHEA:23904]
  an S-substituted glutathione + H2O = an S-substituted L-cysteinylglycine + L-glutamate [RHEA:59468]
  glutathione + H2O = L-cysteinylglycine + L-glutamate [RHEA:28807]

Pathway: glutathione metabolism (sulfur metabolism) in Pontibacter oryzae.
